Hydrolases: acting on peptide bonds (peptidases) (EC 3.4) in the metabolic network seed_Seed122586_1 of Neisseria meningitidis serogroup B (strain ATCC BAA-335 / MC58)

- RXN0-6974.c (rxn12635): glycyl-L-methionine + H2O <=> glycine + L-methionine [cytoplasm]. Genes: peg.1362 or peg.2015. EC 3.4.13.18
- RXN0-6976.c (rxn12639): L-alanine + L-glutamine <=> L-alanyl-L-glutamine + H2O [cytoplasm]. Genes: peg.1362 or peg.2015. EC 3.4.13.18
- RXN0-6977.c (rxn12641): L-alanine + glycine <=> L-alanylglycine + H2O [cytoplasm]. Genes: peg.1362 or peg.2015. EC 3.4.11.1, 3.4.11.2, 3.4.13.18, 3.4.13.19
- RXN0-6978.c (rxn12642): L-alanine + L-histidine <=> L-alanyl-L-histidine + H2O [cytoplasm]. Genes: peg.1362 or peg.2015. EC 3.4.13.18
- RXN0-6983.c (rxn12646): glycyl-L-glutamine + H2O <=> glycine + L-glutamine [cytoplasm]. Genes: peg.1362 or peg.2015. EC 3.4.13.18
- Gly-Cys aminopeptidase (rxn12844): glycine + L-cysteine <=> Gly-Cys + H2O [cytoplasm]. Genes: peg.1362 or peg.2015. EC 3.4.11.2
- Gly-Try aminopeptidase (rxn12847): L-tyrosine + glycine <=> Gly-Tyr + H2O [cytoplasm]. Genes: peg.1362 or peg.2015. EC 3.4.11.2
- Gly-Phe aminopeptidase (rxn12846): glycine + L-phenylalanine <=> Gly-Phe + H2O [cytoplasm]. Genes: peg.1362 or peg.2015. EC 3.4.11.2
- RXN0-6975.c (rxn12633): L-alanine + L-aspartate <=> L-alanyl-L-aspartate + H2O [cytoplasm]. Genes: peg.1362 or peg.2015. EC 3.4.13.18
- RXN0-6979.c (rxn12643): L-alanine + L-leucine <=> L-alanyl-L-leucine + H2O [cytoplasm]. Genes: peg.1362 or peg.2015. EC 3.4.13.18
- RXN0-6987.c (rxn12637): L-aspartate + glycine <=> glycyl-L-aspartate + H2O [cytoplasm]. Genes: peg.1362 or peg.2015. EC 3.4.13.18
- Gly-Leu aminopeptidase (rxn12845): L-leucine + glycine <=> glycyl-L-leucine + H2O [cytoplasm]. Genes: peg.1362 or peg.2015. EC 3.4.11.2
- L-cysteinylglycine dipeptidase (rxn00650): L-cysteinylglycine + H2O <=> glycine + L-cysteine [cytoplasm]. Genes: peg.1362 or peg.2015. EC 3.4.11.1, 3.4.11.2, 3.4.11.23, 3.4.13.18
